16bestgem Saccharina latissima FEMALE: superpathway of glucose and xylose degradation
Organism: Saccharina latissima
7 reactions and 46 genes.

reaction | equation | compartment | EC | gene rule | PMID
2PGADEHYDRAT-RXN: 2-Phospho-D-glycerate hydro-lyase | 2-phospho-D-glycerate ⇌ phosphoenolpyruvate + H2O | cytosol | - | (S_latissima_F_contig1728_4737_1) or (S_latissima_F_contig852_16417_1) or (S_latissima_F_contig3633_10522_1) or (S_latissima_F_contig714_15008_1) | -
PEPDEPHOS-RXN: ATP:pyruvate O2-phosphotransferase | H+ + phosphoenolpyruvate + ADP → pyruvate + ATP | cytosol | - | (S_latissima_F_contig1987_5863_1) or (S_latissima_F_contig3892_10900_1) or (S_latissima_F_contig340_10161_1) or (S_latissima_F_contig2708_8459_1) or (S_latissima_F_contig1409_2996_1) | -
DLACTDEHYDROGNAD-RXN: D-lactate dehydrogenase | (R)-lactate + NAD+ ⇌ pyruvate + NADH + H+ | cytosol | - | (S_latissima_F_contig502_12626_1) or (S_latissima_F_contig2023_6091_1) or (S_latissima_F_contig520_12931_1) or (S_latissima_F_contig1455_3329_1) or (S_latissima_F_contig1898_5468_1) | -
2TRANSKETO-RXN: D-Fructose 6-phosphate:D-glyceraldehyde-3-phosphate glycolaldehyde transferase | D-erythrose 4-phosphate + D-xylulose 5-phosphate ⇌ β-D-fructofuranose 6-phosphate + D-glyceraldehyde 3-phosphate | cytosol | - | (S_latissima_F_contig281_8764_1) or (S_latissima_F_contig281_8748_1) or (S_latissima_F_contig309_9463_1) or (S_latissima_F_contig281_8764_1 and S_latissima_F_contig281_8765_1) or (S_latissima_F_contig598_13751_1) | -
GAPOXNPHOSPHN-RXN: D-Glyceraldehyde-3-phosphate:NAD+ oxidoreductase(phosphorylating) | D-glyceraldehyde 3-phosphate + phosphate + NAD+ ⇌ H+ + 3-phospho-D-glyceroyl phosphate + NADH | cytosol | - | (S_latissima_F_contig499_12507_1) or (S_latissima_F_contig716_15027_1) or (S_latissima_F_contig108_662_1) or (S_latissima_F_contig781_15688_1) or (S_latissima_F_contig2288_7072_1) or (S_latissima_F_contig1375_2788_1) or (S_latissima_F_contig621_14029_1) or (S_latissima_F_contig108_662_1 and S_latissima_F_contig1375_2788_1) | -
PHOSGLYPHOS-RXN: ATP:3-phospho-D-glycerate 1-phosphotransferase | 3-phospho-D-glycerate + ATP ⇌ 3-phospho-D-glyceroyl phosphate + ADP | cytosol | - | (S_latissima_F_contig1531_3731_1) or (S_latissima_F_contig191_5523_1) or (S_latissima_F_contig71_14946_1) or (S_latissima_F_contig1091_740_1) or (S_latissima_F_contig609_13915_1) or (S_latissima_F_contig188_5360_1) or (S_latissima_F_contig114_1157_1) or (S_latissima_F_contig1533_3742_1 and S_latissima_F_contig188_5360_1) | -
3PGAREARR-RXN: 2-Phospho-D-glycerate 2,3-phosphomutase | 2-phospho-D-glycerate ⇌ 3-phospho-D-glycerate | cytosol | - | (S_latissima_F_contig869_16549_1) or (S_latissima_F_contig122_1711_1) or (S_latissima_F_contig766_15516_1) or (S_latissima_F_contig8_15874_1 and S_latissima_F_contig412_11336_1) or (S_latissima_F_contig140_2959_1) or (S_latissima_F_contig412_11336_1) or (S_latissima_F_contig278_8630_1) or (S_latissima_F_contig241_7569_1) or (S_latissima_F_contig113_1073_1) or (S_latissima_F_contig1765_4887_1) or (S_latissima_F_contig1451_3298_1) or (S_latissima_F_contig376_10701_1) | -

Genes: S_latissima_F_contig1728_4737_1, S_latissima_F_contig852_16417_1, S_latissima_F_contig3633_10522_1, S_latissima_F_contig714_15008_1, S_latissima_F_contig281_8764_1, S_latissima_F_contig281_8748_1, S_latissima_F_contig309_9463_1, S_latissima_F_contig281_8765_1, S_latissima_F_contig598_13751_1, S_latissima_F_contig869_16549_1, S_latissima_F_contig122_1711_1, S_latissima_F_contig766_15516_1, S_latissima_F_contig8_15874_1, S_latissima_F_contig412_11336_1, S_latissima_F_contig140_2959_1, S_latissima_F_contig278_8630_1, S_latissima_F_contig241_7569_1, S_latissima_F_contig113_1073_1, S_latissima_F_contig1765_4887_1, S_latissima_F_contig1451_3298_1, S_latissima_F_contig376_10701_1, S_latissima_F_contig502_12626_1, S_latissima_F_contig2023_6091_1, S_latissima_F_contig520_12931_1, S_latissima_F_contig1455_3329_1, S_latissima_F_contig1898_5468_1, S_latissima_F_contig499_12507_1, S_latissima_F_contig716_15027_1, S_latissima_F_contig108_662_1, S_latissima_F_contig781_15688_1, S_latissima_F_contig2288_7072_1, S_latissima_F_contig1375_2788_1, S_latissima_F_contig621_14029_1, S_latissima_F_contig1987_5863_1, S_latissima_F_contig3892_10900_1, S_latissima_F_contig340_10161_1, S_latissima_F_contig2708_8459_1, S_latissima_F_contig1409_2996_1, S_latissima_F_contig1531_3731_1, S_latissima_F_contig191_5523_1, S_latissima_F_contig71_14946_1, S_latissima_F_contig1091_740_1, S_latissima_F_contig609_13915_1, S_latissima_F_contig188_5360_1, S_latissima_F_contig114_1157_1, S_latissima_F_contig1533_3742_1